Lipoprotein biosynthesis (diacylglyceryl transfer) in Capnocytophaga felis

Class: Protein modification. Proteins placed by automatic annotation (unreviewed entries).

Member: phosphatidylglycerol--prolipoprotein diacylglyceryl transferase (EC 2.5.1.145). Genes: lgt (RCZ01_10690, A0A5M4B9A0)
  L-cysteinyl-[prolipoprotein] + a 1,2-diacyl-sn-glycero-3-phospho-(1'-sn-glycerol) = an S-1,2-diacyl-sn-glyceryl-L-cysteinyl-[prolipoprotein] + sn-glycerol 1-phosphate + H(+) [RHEA:56712]
